Organism: Trochodendron aralioides
Source: MapMan bin assignment (PLAZA 5.0)

Genes assigned to this bin (2):
- TAR374G0966
- TAR629G1193

MapMan bin: Protein translocation > chloroplast > inner envelope TIC translocation system > redox regulon complex > component Tic32
Identifier: 23.1.3.5.1
Parent bin: Protein translocation > chloroplast > inner envelope TIC translocation system > redox regulon complex
